# Predicted complex DNAAF3-MON1A-RMC1-SP6
Organism: Homo sapiens
Complex Portal accession: CPX-19707

Components:
- SP6 (Transcription factor Sp6, UniProt Q3SY56)
- MON1A (Vacuolar fusion protein MON1 homolog A, UniProt Q86VX9)
- DNAAF3 (Dynein axonemal assembly factor 3, UniProt Q8N9W5)
- RMC1 (Regulator of MON1-CCZ1 complex, UniProt Q96DM3)

hu.MAP: huMAP3_05390.1
Evidence: machine learning method evidence used in automatic assertion (ECO:0008004)